Organism: Carpinus fangiana
Source: MapMan bin assignment (PLAZA 5.0)

Pyridoxal 5'-phosphate synthase complex (5):
Cfa024706, Cfa002080, Cfa011331, Cfa011700, Cfa022863

Salvage biosynthetic pathway (2):
Cfa007847, Cfa022314

MapMan bin: Coenzyme metabolism > pyridoxalphosphate biosynthesis
Identifier: 7.7
Parent bin: Coenzyme metabolism
Child terms with annotated genes: Coenzyme metabolism > pyridoxalphosphate biosynthesis > pyridoxal 5'-phosphate synthase complex (5); Coenzyme metabolism > pyridoxalphosphate biosynthesis > salvage biosynthetic pathway (2)
